A KEGG organism pathway
Organism: Thiomicrolovo sulfuroxydans (Prokaryotes > Bacteria > Campylobacterota > Thiomicrolovo)
Projected from a reference pathway through KEGG orthologs, so not all of it need apply to this organism.
Only part of this genome's gene assignments is listed here.

Reaction sequence 1
1) Sulfate <=> Adenylyl sulfate. ATP + Sulfate <=> Diphosphate + Adenylyl sulfate (R00529, EC 2.7.7.4). Catalysed by sulfate adenylyltransferase subunit 1: cysN (LOH54_11560), cysN (LOH54_12750); sulfate adenylyltransferase subunit 2: cysD (LOH54_11565), cysD (LOH54_12755); sulfate adenylyltransferase: LOH54_10050.
2) Adenylyl sulfate => 3'-Phosphoadenylyl sulfate. ATP + Adenylyl sulfate <=> ADP + 3'-Phosphoadenylyl sulfate (R00509, EC 2.7.1.25). Catalysed by adenylylsulfate kinase: cysC (LOH54_11545).
3) 3'-Phosphoadenylyl sulfate => Sulfite. Thioredoxin + 3'-Phosphoadenylyl sulfate <=> Thioredoxin disulfide + Sulfite + Adenosine 3',5'-bisphosphate (R02021, EC 1.8.4.8). Catalysed by phosphoadenosine phosphosulfate reductase: LOH54_12760.
4) Sulfite <=> Hydrogen sulfide. Hydrogen sulfide + 6 Oxidized ferredoxin + 3 H2O <=> Sulfite + 6 Reduced ferredoxin + 6 H+ (R00859, EC 1.8.7.1). Catalysed by sulfite reductase (ferredoxin): LOH54_12745.

Reaction sequence 2
1) L-Serine => O-Acetyl-L-serine. L-Serine + Acetyl-CoA <=> O-Acetyl-L-serine + CoA (R00586, EC 2.3.1.30). Catalysed by serine O-acetyltransferase: cysE (LOH54_05185).
2) O-Acetyl-L-serine + Hydrogen sulfide => L-Cysteine. O-Acetyl-L-serine + Hydrogen sulfide <=> L-Cysteine + Acetate (R00897, EC 2.5.1.47). Catalysed by cysteine synthase: cysK (LOH54_02475), cysK (LOH54_12770).

Further reactions
Thiosulfate => Sulfate. Thiosulfate + 5 H2O + 8 Ferricytochrome c <=> 2 Sulfate + 8 Ferrocytochrome c + 10 H+ (R10151). Catalysed by L-cysteine S-thiosulfotransferase: soxA (LOH54_03915); S-sulfosulfanyl-L-cysteine sulfohydrolase: soxB (LOH54_03910); sulfane dehydrogenase subunit SoxC: soxC (LOH54_12530); sulfur-oxidizing protein SoxZ: soxZ (LOH54_02720), soxZ (LOH54_03920), soxZ (LOH54_12545); S-disulfanyl-L-cysteine oxidoreductase SoxD: LOH54_12535.
3'-Phosphoadenylyl sulfate => Adenylyl sulfate. 3'-Phosphoadenylyl sulfate + H2O <=> Adenylyl sulfate + Orthophosphate (R00508, EC 3.1.3.7). Catalysed by 3'(2'), 5'-bisphosphate nucleotidase: cysQ (LOH54_11540); bifunctional oligoribonuclease and PAP phosphatase NrnA: LOH54_09740.
Sulfite => Sulfate. Sulfite + H2O + 2 Ferricytochrome c <=> Sulfate + 2 Ferrocytochrome c + 2 H+ (R00528, EC 1.8.2.1). Catalysed by sulfite dehydrogenase (cytochrome) subunit B: LOH54_04730; sulfite dehydrogenase (cytochrome) subunit A: LOH54_04735.
Hydrogen sulfide => Polysulfide. n Hydrogen sulfide + n Quinone <=> Polysulfide + n Hydroquinone (R10152, EC 1.8.5.4). Catalysed by sulfide:quinone oxidoreductase: LOH54_01350, LOH54_10185, LOH54_10200, LOH54_12660.
Methanethiol => Dimethyl sulfide. S-Adenosyl-L-methionine + Methanethiol <=> S-Adenosyl-L-homocysteine + Dimethyl sulfide (R11546, EC 2.1.1.334). Catalysed by methanethiol S-methyltransferase: LOH54_07290.
Thiosulfate => Sulfite. Thiosulfate + Cyanide ion <=> Sulfite + Thiocyanate (R01931, EC 2.8.1.1). Catalysed by thiosulfate/3-mercaptopyruvate sulfurtransferase: LOH54_00550.
L-Homoserine => O-Succinyl-L-homoserine. Succinyl-CoA + L-Homoserine <=> CoA + O-Succinyl-L-homoserine (R01777, EC 2.3.1.46). Catalysed by homoserine O-acetyltransferase/O-succinyltransferase: LOH54_08835.

The pathway described above: Sulfur metabolism - Thiomicrolovo sulfuroxydans
KEGG pathway tsul00920
Class: Metabolism > Energy metabolism

Modules complete in this genome
Cysteine biosynthesis, serine => cysteine (M00021)
Assimilatory sulfate reduction, sulfate => H2S (M00176)
